Organism: Xenopus tropicalis

Ligands in cell-cell communication lists:
1. agrp: listed by ConnectomeDB2025; inferred from the human pair; PMID 9892020
2. asip: listed by ConnectomeDB2025; inferred from the human pair; PMID 9058374
3. pomc: listed by ConnectomeDB2025; inferred from the human pair; PMID 11785979, 7774675, 8185570

Receptor: mc5r